# Thiamine metabolism - Moraxella nasibovis
KEGG pathway mnj00730
Organism: Moraxella nasibovis (Prokaryotes > Bacteria > other Gammaproteobacteria > Moraxella)
Derived from the reference map by orthology, which does not show that the pathway is active here.
Class: Metabolism > Metabolism of cofactors and vitamins

Thiamine biosynthesis, prokaryotes, AIR (+ DXP/tyrosine) => TMP/TPP (module M00127, partly present):
1) Sulfur-carrier protein => Adenylyl-[sulfur-carrier protein]. Reaction R07459. No gene is listed for this step.
2) Adenylyl-[sulfur-carrier protein] => Thiocarboxy-[sulfur-carrier protein]. [Enzyme]-S-sulfanylcysteine + Adenylyl-[sulfur-carrier protein] + Reduced acceptor <=> AMP + Thiocarboxy-[sulfur-carrier protein] + [Enzyme]-cysteine + Acceptor (R07461, EC 2.8.1.4). Catalysed by tRNA uracil 4-sulfurtransferase: thiI (LU290_06665).
3) New starting compound: L-Tyrosine => Iminoglycine. Reaction R10246. No gene is listed for this step.
4) 1-Deoxy-D-xylulose 5-phosphate + Iminoglycine + Thiocarboxy-[sulfur-carrier protein] => 2-[(2R,5Z)-2-Carboxy-4-methylthiazol-5(2H)-ylidene]ethyl phosphate. 1-Deoxy-D-xylulose 5-phosphate + Iminoglycine + Thiocarboxy-[sulfur-carrier protein] <=> 2-[(2R,5Z)-2-Carboxy-4-methylthiazol-5(2H)-ylidene]ethyl phosphate + Sulfur-carrier protein + 2 H2O (R10247, EC 2.8.1.10). Catalysed by thiazole synthase: LU290_02300.
5) 2-[(2R,5Z)-2-Carboxy-4-methylthiazol-5(2H)-ylidene]ethyl phosphate => 2-(2-Carboxy-4-methylthiazol-5-yl)ethyl phosphate. Reaction R09977. No gene is listed for this step.
6) New starting compound: Aminoimidazole ribotide => 4-Amino-2-methyl-5-(phosphooxymethyl)pyrimidine. Aminoimidazole ribotide + S-Adenosyl-L-methionine <=> 4-Amino-2-methyl-5-(phosphooxymethyl)pyrimidine + 5'-Deoxyadenosine + L-Methionine + Formate + CO (R03472, EC 4.1.99.17). Catalysed by phosphomethylpyrimidine synthase: thiC (LU290_00090).
7) 4-Amino-2-methyl-5-(phosphooxymethyl)pyrimidine => 4-Amino-5-hydroxymethyl-2-methylpyrimidine diphosphate. ATP + 4-Amino-2-methyl-5-(phosphooxymethyl)pyrimidine <=> ADP + 4-Amino-5-hydroxymethyl-2-methylpyrimidine diphosphate (R04509, EC 2.7.4.7). Catalysed by hydroxymethylpyrimidine/phosphomethylpyrimidine kinase: LU290_01260.
8) 4-Amino-5-hydroxymethyl-2-methylpyrimidine diphosphate + 2-(2-Carboxy-4-methylthiazol-5-yl)ethyl phosphate => Thiamin monophosphate. 4-Amino-5-hydroxymethyl-2-methylpyrimidine diphosphate + 2-(2-Carboxy-4-methylthiazol-5-yl)ethyl phosphate <=> Thiamin monophosphate + Diphosphate + CO2 (R10712, EC 2.5.1.3). Catalysed by thiamine-phosphate pyrophosphorylase: LU290_05345.
9) Thiamin monophosphate => Thiamin diphosphate. ATP + Thiamin monophosphate <=> ADP + Thiamin diphosphate (R00617, EC 2.7.4.16). Catalysed by thiamine-monophosphate kinase: thiL (LU290_00900).

Thiamine salvage pathway, HMP/HET => TMP (module M00899, partly present):
1) 5-(2-Hydroxyethyl)-4-methylthiazole => 4-Methyl-5-(2-phosphooxyethyl)thiazole. Reaction R04448. No gene is listed for this step.
2) New starting compound: 4-Amino-5-hydroxymethyl-2-methylpyrimidine => 4-Amino-2-methyl-5-(phosphooxymethyl)pyrimidine. ATP + 4-Amino-5-hydroxymethyl-2-methylpyrimidine <=> ADP + 4-Amino-2-methyl-5-(phosphooxymethyl)pyrimidine (R03471, EC 2.7.1.49). Catalysed by hydroxymethylpyrimidine/phosphomethylpyrimidine kinase: LU290_01260.
3) 4-Amino-2-methyl-5-(phosphooxymethyl)pyrimidine => 4-Amino-5-hydroxymethyl-2-methylpyrimidine diphosphate. Reaction R04509 (LU290_01260), as in step 7 of module M00127.
4) 4-Amino-5-hydroxymethyl-2-methylpyrimidine diphosphate + 4-Methyl-5-(2-phosphooxyethyl)thiazole => Thiamin monophosphate. 4-Amino-5-hydroxymethyl-2-methylpyrimidine diphosphate + 4-Methyl-5-(2-phosphooxyethyl)thiazole <=> Diphosphate + Thiamin monophosphate (R03223, EC 2.5.1.3). Catalysed by thiamine-phosphate pyrophosphorylase: LU290_05345.

Further reactions:
  Thiamin monophosphate => Thiamine. Thiamin monophosphate + H2O <=> Thiamine + Orthophosphate (R02135, EC 3.1.3.100). Catalysed by ribosome biogenesis GTPase / thiamine phosphate phosphatase: rsgA (LU290_02795).
  Thiamin diphosphate => Thiamin monophosphate. Thiamin diphosphate + H2O <=> Thiamin monophosphate + Orthophosphate (R00615, EC 3.6.1.-). Catalysed by ribosome biogenesis GTPase / thiamine phosphate phosphatase: rsgA.
  Thiamin diphosphate => Thiamin triphosphate. Thiamin diphosphate + ADP <=> Thiamin triphosphate + AMP (R11319, EC 2.7.4.3). Catalysed by adenylate kinase: adk (LU290_06440).
  Thiamine => 4-Amino-5-hydroxymethyl-2-methylpyrimidine + 5-(2-Hydroxyethyl)-4-methylthiazole. Thiamine + H2O <=> 4-Amino-5-hydroxymethyl-2-methylpyrimidine + 5-(2-Hydroxyethyl)-4-methylthiazole + H+ (R02133, EC 3.5.99.2). Catalysed by thiaminase (transcriptional activator TenA): tenA (LU290_09750).
  4-Amino-5-aminomethyl-2-methylpyrimidine => 4-Amino-5-hydroxymethyl-2-methylpyrimidine. 4-Amino-5-aminomethyl-2-methylpyrimidine + H2O <=> 4-Amino-5-hydroxymethyl-2-methylpyrimidine + Ammonia (R09993, EC 3.5.99.2). Catalysed by thiaminase (transcriptional activator TenA): tenA.
  D-Glyceraldehyde 3-phosphate + Pyruvate => 1-Deoxy-D-xylulose 5-phosphate. Pyruvate + D-Glyceraldehyde 3-phosphate <=> 1-Deoxy-D-xylulose 5-phosphate + CO2 (R05636, EC 2.2.1.7). Catalysed by 1-deoxy-D-xylulose-5-phosphate synthase: LU290_02275.
  [Enzyme]-cysteine + L-Cysteine => [Enzyme]-S-sulfanylcysteine. [Enzyme]-cysteine + L-Cysteine <=> [Enzyme]-S-sulfanylcysteine + L-Alanine (R07460, EC 2.8.1.7). Catalysed by cysteine desulfurase: LU290_06720.
